Organism: Aegilops tauschii
Source: MapMan bin assignment (PLAZA 5.0)

Genes assigned to this bin (1):
- AET3Gv20014600

MapMan bin: Cell cycle organisation > DNA replication > preinitiation > MCM replicative DNA helicase complex > associated component BICE1
Identifier: 13.2.1.2.8
Parent bin: Cell cycle organisation > DNA replication > preinitiation > MCM replicative DNA helicase complex
